EMBL GEMs Mycobacterium parmense DSM 44553: Cofactor and Prosthetic Group Biosynthesis
Organism: Mycobacterium parmense DSM 44553
114 reactions and 100 genes.
The model file names no subsystems; reactions are grouped by the subsystem or pathway that their identifiers have in BiGG, VMH, KEGG or MetaCyc, so a group may be only a fragment of its pathway.

1. 4-amino-4-deoxychorismate synthase (ADCS), EC 2.6.1.85
   Chorismate + L-Glutamine => 4-amino-4-deoxychorismate + L-Glutamate  (cytosol)
   Genes: WP_085269781.1 and WP_085270411.1

2. 4-aminobenzoate synthase (ADCL), EC 4.1.3.38
   4-amino-4-deoxychorismate => 4-Aminobenzoate + H+ + Pyruvate  (cytosol)
   Genes: WP_085268409.1 or WP_085269712.1

3. Dihydropteroate synthase (DHPS2), EC 2.5.1.15
   4-Aminobenzoate + 6-hydroxymethyl-dihydropterin pyrophosphate => Dihydropteroate + Diphosphate  (cytosol)
   Genes: WP_085267371.1 or WP_085269285.1

4. Dihydrofolate synthase (DHFS), EC 6.3.2.17
   ATP + Dihydropteroate + L-Glutamate => ADP + 7,8-Dihydrofolate + H+ + Phosphate  (cytosol)
   Genes: WP_085267302.1

5. Dihydrofolate reductase (DHFR), EC 1.5.1.3
   7,8-Dihydrofolate + H+ + Nicotinamide adenine dinucleotide phosphate - reduced <=> Nicotinamide adenine dinucleotide phosphate + 5,6,7,8-Tetrahydrofolate  (cytosol)
   Genes: WP_085267392.1

6. 1-deoxy-D-xylulose 5-phosphate synthase (DXPS), EC 2.2.1.7
   Glyceraldehyde 3-phosphate + H+ + Pyruvate => CO2 + 1-deoxy-D-xylulose 5-phosphate  (cytosol)
   Genes: WP_085270943.1

7. 1-deoxy-D-xylulose reductoisomerase (DXPRIi), EC 1.1.1.267
   1-deoxy-D-xylulose 5-phosphate + H+ + Nicotinamide adenine dinucleotide phosphate - reduced => 2-C-methyl-D-erythritol 4-phosphate + Nicotinamide adenine dinucleotide phosphate  (cytosol)
   Genes: WP_085269204.1

8. 2-C-methyl-D-erythritol 4-phosphate cytidylyltransferase (MEPCT), EC 2.7.7.60
   2-C-methyl-D-erythritol 4-phosphate + CTP + H+ => 4-(cytidine 5'-diphospho)-2-C-methyl-D-erythritol + Diphosphate  (cytosol)
   Genes: WP_085270382.1

9. 4-(cytidine 5'-diphospho)-2-C-methyl-D-erythritol kinase (CDPMEK), EC 2.7.1.148
   4-(cytidine 5'-diphospho)-2-C-methyl-D-erythritol + ATP => 2-phospho-4-(cytidine 5'-diphospho)-2-C-methyl-D-erythritol + ADP + H+  (cytosol)
   Genes: WP_085269773.1

10. 2-C-methyl-D-erythritol 2,4-cyclodiphosphate synthase (MECDPS), EC 4.6.1.12
   2-phospho-4-(cytidine 5'-diphospho)-2-C-methyl-D-erythritol => 2-C-methyl-D-erythritol 2,4-cyclodiphosphate + CMP  (cytosol)
   Genes: WP_085270383.1

11. 2C-methyl-D-erythritol 2,4 cyclodiphosphate dehydratase (MECDPDH2)
   2-C-methyl-D-erythritol 2,4-cyclodiphosphate + Nicotinamide adenine dinucleotide - reduced => 1-hydroxy-2-methyl-2-(E)-butenyl 4-diphosphate + H2O + Nicotinamide adenine dinucleotide  (cytosol)
   Genes: WP_085269206.1

12. 1-hydroxy-2-methyl-2-(E)-butenyl 4-diphosphate reductase (dmpp) (DMPPS), EC 1.17.1.2
   H+ + 1-hydroxy-2-methyl-2-(E)-butenyl 4-diphosphate + Nicotinamide adenine dinucleotide - reduced => Dimethylallyl diphosphate + H2O + Nicotinamide adenine dinucleotide  (cytosol)
   Genes: WP_085269385.1 or WP_085270739.1

13. Dimethylallyltranstransferase (DMATT), EC 2.5.1.1
   Dimethylallyl diphosphate + Isopentenyl diphosphate => Geranyl diphosphate + Diphosphate  (cytosol)
   Genes: WP_085267189.1 or WP_085267901.1

14. Geranyltranstransferase (GRTT), EC 2.5.1.10
   Geranyl diphosphate + Isopentenyl diphosphate => Farnesyl diphosphate + Diphosphate  (cytosol)
   Genes: WP_085267189.1 or WP_085267901.1 or WP_085269469.1

15. Octaprenyl pyrophosphate synthase (OCTDPS), EC 2.5.1.90
   Farnesyl diphosphate + 5 Isopentenyl diphosphate => All-trans-Octaprenyl diphosphate + 5 Diphosphate  (cytosol)
   Genes: WP_085267189.1 or WP_085271850.1

16. 1,4-dihydroxy-2-naphthoate octaprenyltransferase (DHNAOT)
   1,4-Dihydroxy-2-naphthoate + All-trans-Octaprenyl diphosphate => 2-Demethylmenaquinone 8 + CO2 + H+ + Diphosphate  (cytosol)
   Genes: WP_085272062.1

17. S-adenosylmethione:2-demethylmenaquinone methyltransferase (AMMQT8_2)
   2-Demethylmenaquinone 8 + S-Adenosyl-L-methionine => S-Adenosyl-L-homocysteine + H+ + Menaquinone 8  (cytosol)
   Genes: WP_085270455.1 or WP_085270788.1

18. Isopentenyl-diphosphate D-isomerase (IPDDI), EC 5.3.3.2
   Isopentenyl diphosphate <=> Dimethylallyl diphosphate  (cytosol)
   Genes: WP_085267948.1

19. 1-hydroxy-2-methyl-2-(E)-butenyl 4-diphosphate reductase (ipdp) (IPDPS), EC 1.17.1.2
   H+ + 1-hydroxy-2-methyl-2-(E)-butenyl 4-diphosphate + Nicotinamide adenine dinucleotide - reduced => H2O + Isopentenyl diphosphate + Nicotinamide adenine dinucleotide  (cytosol)
   Genes: WP_085269385.1 or WP_085270739.1

20. Pyridoxine 5'-phosphate synthase (PDX5PS)
   1-deoxy-D-xylulose 5-phosphate + Nicotinamide adenine dinucleotide + O-Phospho-4-hydroxy-L-threonine => CO2 + H+ + 2 H2O + Nicotinamide adenine dinucleotide - reduced + Pyridoxine 5'-phosphate + Phosphate  (cytosol)

21. Pyridoxine 5'-phosphate oxidase (PDX5POi), EC 1.4.3.5
   O2 + Pyridoxine 5'-phosphate => Hydrogen peroxide + Pyridoxal 5'-phosphate  (cytosol)
   Genes: WP_085270083.1

22. Alanine transaminase (ALATA_L2)
   L-Alanine + Pyridoxal 5'-phosphate => Pyridoxamine 5'-phosphate + Pyruvate  (cytosol)

23. Pyridoxamine 5'-phosphate oxidase (PYAM5PO), EC 1.4.3.5
   H2O + O2 + Pyridoxamine 5'-phosphate => Hydrogen peroxide + Ammonium + Pyridoxal 5'-phosphate  (cytosol)
   Genes: WP_085270083.1

24. Pyridoxal 5-phosphate phosphatase (PYDXPP), EC 3.1.3.74
   H2O + Pyridoxal 5'-phosphate => Phosphate + Pyridoxal  (cytosol)
   Genes: WP_085270811.1

25. Pyridoxal kinase (PYDXK), EC 2.7.1.35
   ATP + Pyridoxal => ADP + H+ + Pyridoxal 5'-phosphate  (cytosol)

26. Pyridoxine 5-phosphate phosphatase (PDXPP), EC 3.1.3.74
   H2O + Pyridoxine 5'-phosphate => Phosphate + Pyridoxine  (cytosol)
   Genes: WP_085270811.1

27. Thiazole phosphate synthesis (THZPSN)
   ATP + L-Cysteine + 1-deoxy-D-xylulose 5-phosphate + L-Tyrosine => 4-Methyl-5-(2-phosphoethyl)-thiazole + L-Alanine + AMP + CO2 + H+ + H2O + Diphosphate + 4-Hydroxy-benzyl alcohol  (cytosol)
   Genes: WP_085271718.1 or WP_085271720.1

28. Thiamine-phosphate diphosphorylase (TMPPP), EC 2.5.1.3
   2-Methyl-4-amino-5-hydroxymethylpyrimidine diphosphate + 4-Methyl-5-(2-phosphoethyl)-thiazole + H+ => Diphosphate + Thiamin monophosphate  (cytosol)
   Genes: WP_085271717.1

29. Thiamine-phosphate kinase (TMPK), EC 2.7.4.16
   ATP + Thiamin monophosphate => ADP + Thiamine diphosphate  (cytosol)
   Genes: WP_085268012.1

30. 2-oxoglutarate decarboxylase (OXGDC2), EC 4.1.1.71
   2-Oxoglutarate + H+ + Thiamine diphosphate => CO2 + Succinate semialdehyde-thiamin diphosphate anion  (cytosol)
   Genes: WP_085271845.1

31. 2-succinyl-6-hydroxy-2,4-cyclohexadiene 1-carboxylate synthase (SHCHCS2)
   Isochorismate + Succinate semialdehyde-thiamin diphosphate anion => 2-Succinyl-6-hydroxy-2,4-cyclohexadiene-1-carboxylate + Pyruvate + Thiamine diphosphate  (cytosol)
   Genes: WP_085271845.1

32. O-succinylbenzoate-CoA synthase (SUCBZS), EC 4.2.1.113
   2-Succinyl-6-hydroxy-2,4-cyclohexadiene-1-carboxylate => H2O + O-Succinylbenzoate  (cytosol)
   Genes: WP_085268649.1 or WP_085271843.1

33. O-succinylbenzoate-CoA ligase (SUCBZL), EC 6.2.1.26
   ATP + Coenzyme A + O-Succinylbenzoate => AMP + Diphosphate + O-Succinylbenzoyl-CoA  (cytosol)
   Genes: WP_007172220.1 or WP_085272064.1

34. Naphthoate synthase (NPHS), EC 4.1.3.36
   O-Succinylbenzoyl-CoA => Coenzyme A + 1,4-Dihydroxy-2-naphthoate  (cytosol)
   Genes: WP_085271025.1 or WP_085271634.1 or WP_085271837.1

35. Gamma-glutamylcysteine synthetase (GLUCYS), EC 6.3.2.2
   ATP + L-Cysteine + L-Glutamate => ADP + Gamma-L-Glutamyl-L-cysteine + H+ + Phosphate  (cytosol)
   Genes: WP_085267119.1

36. Glutathione synthetase (GTHS), EC 6.3.2.3
   ATP + Gamma-L-Glutamyl-L-cysteine + Glycine => ADP + Reduced glutathione + H+ + Phosphate  (cytosol)

37. Glutathione oxidoreductase (GTHOr), EC 1.8.1.7
   Oxidized glutathione + H+ + Nicotinamide adenine dinucleotide phosphate - reduced <=> 2 Reduced glutathione + Nicotinamide adenine dinucleotide phosphate  (cytosol)
   Genes: WP_085268769.1

38. Glutamyl-tRNA synthetase (GLUTRS), EC 6.1.1.24
   ATP + L-Glutamate + TRNA (Glu) => AMP + L-Glutamyl-tRNA(Glu) + Diphosphate  (cytosol)

39. Glutamyl-tRNA reductase (GLUTRR), EC 1.2.1.70
   L-Glutamyl-tRNA(Glu) + H+ + Nicotinamide adenine dinucleotide phosphate - reduced => L-Glutamate 1-semialdehyde + Nicotinamide adenine dinucleotide phosphate + TRNA (Glu)  (cytosol)
   Genes: WP_085271810.1

40. Glutamate-1-semialdehyde aminotransferase (G1SAT), EC 5.4.3.8
   L-Glutamate 1-semialdehyde <=> 5-Amino-4-oxopentanoate  (cytosol)
   Genes: WP_085271820.1

41. Porphobilinogen synthase (PPBNGS), EC 4.2.1.24
   2 5-Amino-4-oxopentanoate => H+ + 2 H2O + Porphobilinogen  (cytosol)
   Genes: WP_085271812.1

42. Hydroxymethylbilane synthase (HMBS), EC 4.3.1.8
   H2O + 4 Porphobilinogen => Hydroxymethylbilane + 4 Ammonium  (cytosol)
   Genes: WP_085272057.1

43. Uroporphyrinogen-III synthase (UPP3S), EC 4.2.1.75
   Hydroxymethylbilane => H2O + Uroporphyrinogen III  (cytosol)
   Genes: WP_085271811.1

44. Uroporphyrinogen methyltransferase (UPP3MT), EC 2.1.1.107
   2 S-Adenosyl-L-methionine + Uroporphyrinogen III => 2 S-Adenosyl-L-homocysteine + Dihydrosirohydrochlorin + H+  (cytosol)
   Genes: WP_085269239.1

45. Sirohydrochlorin dehydrogenase (NAD) (SHCHD2), EC 1.3.1.76
   Dihydrosirohydrochlorin + Nicotinamide adenine dinucleotide => H+ + Nicotinamide adenine dinucleotide - reduced + Sirohydrochlorin  (cytosol)
   Genes: WP_085269239.1

46. Sirohydrochlorin ferrochelatase (SHCHF), EC 4.99.1.4
   Fe2+ + Sirohydrochlorin => 3 H+ + Siroheme  (cytosol)
   Genes: WP_085269239.1

47. SHCHD3
   Dihydrosirohydrochlorin + Nicotinamide adenine dinucleotide => H+ + Nicotinamide adenine dinucleotide - reduced + Sirohydrochlorin 2  (cytosol)
   Genes: WP_085269239.1

48. Uroporphyrinogen decarboxylase (uroporphyrinogen III) (UPPDC1), EC 4.1.1.37
   4 H+ + Uroporphyrinogen III => 4 CO2 + Coproporphyrinogen III  (cytosol)
   Genes: WP_085270939.1

49. Coproporphyrinogen oxidase (O2 required) (CPPPGO), EC 1.3.3.3
   Coproporphyrinogen III + 2 H+ + O2 => 2 CO2 + 2 H2O + Protoporphyrinogen IX  (cytosol)
   Genes: WP_085267239.1

50. Protoporphyrinogen oxidase (aerobic) (PPPGO), EC 1.3.3.4
   1.5 O2 + Protoporphyrinogen IX => 3 H2O + Protoporphyrin  (cytosol)
   Genes: WP_085270938.1

51. Ferrochelatase (FCLT), EC 4.99.1.1
   Fe2+ + Protoporphyrin => 2 H+ + Protoheme  (cytosol)
   Genes: WP_085269613.1

52. O-Phospho-4-hydroxy-L-threonine:2-oxoglutarate aminotransferase (OHPBAT), EC 2.6.1.52
   L-Glutamate + 2-Oxo-3-hydroxy-4-phosphobutanoate <=> 2-Oxoglutarate + O-Phospho-4-hydroxy-L-threonine  (cytosol)
   Genes: WP_085270088.1

53. 4-Hydroxy-L-threonine synthase (4HTHRS), EC 4.2.3.1
   H2O + O-Phospho-4-hydroxy-L-threonine => 4-Hydroxy-L-threonine + Phosphate  (cytosol)
   Genes: WP_085268973.1

54. 4-Hydroxy-L-threonine kinase (4HTHRK), EC 2.7.1
   4-Hydroxy-L-threonine + ATP => ADP + H+ + O-Phospho-4-hydroxy-L-threonine  (cytosol)

55. Aspartate 1-decarboxylase (ASP1DC), EC 4.1.1.15
   L-Aspartate + H+ => Beta-Alanine + CO2  (cytosol)
   Genes: WP_085270359.1

56. Pantothenate synthase (PANTS), EC 6.3.2.1
   Beta-Alanine + ATP + (R)-Pantoate => AMP + H+ + (R)-Pantothenate + Diphosphate  (cytosol)
   Genes: WP_085270358.1

57. Pantothenate kinase (PNTK), EC 2.7.1.33
   ATP + (R)-Pantothenate => D-4'-Phosphopantothenate + ADP + H+  (cytosol)
   Genes: WP_085269401.1 or WP_085270360.1

58. Phosphopantothenate-cysteine ligase (PPNCL2), EC 6.3.2.5
   D-4'-Phosphopantothenate + CTP + L-Cysteine => N-((R)-4-Phosphopantothenoyl)-L-cysteine + CMP + H+ + Diphosphate  (cytosol)
   Genes: WP_085269683.1

59. Phosphopantothenoylcysteine decarboxylase (PPCDC), EC 4.1.1.36
   N-((R)-4-Phosphopantothenoyl)-L-cysteine + H+ => CO2 + Pantetheine 4'-phosphate  (cytosol)
   Genes: WP_085269683.1

60. Pantetheine-phosphate adenylyltransferase (PTPATi), EC 2.7.7.3
   ATP + H+ + Pantetheine 4'-phosphate => Dephospho-CoA + Diphosphate  (cytosol)
   Genes: WP_085268022.1

61. Dephospho-CoA kinase (DPCOAK), EC 2.7.1.24
   ATP + Dephospho-CoA => ADP + Coenzyme A + H+  (cytosol)
   Genes: WP_085270740.1

62. L-aspartate oxidase (ASPO5), EC 1.5.99
   L-Aspartate + Fumarate => H+ + Iminoaspartate + Succinate  (cytosol)
   Genes: WP_085270704.1

63. Quinolinate synthase (QULNS), EC 2.5.1.72
   Dihydroxyacetone phosphate + Iminoaspartate => 2 H2O + Phosphate + Quinolinate  (cytosol)
   Genes: WP_085270703.1

64. Nicotinate-nucleotide diphosphorylase (carboxylating) (NNDPR), EC 2.4.2.19
   2 H+ + 5-Phospho-alpha-D-ribose 1-diphosphate + Quinolinate => CO2 + Nicotinate D-ribonucleotide + Diphosphate  (cytosol)
   Genes: WP_085270705.1

65. Biotin synthase (ala-L producing) (BTS2)
   L-Cysteine + Dethiobiotin => L-Alanine + Biotin + 2 H+  (cytosol)
   Genes: WP_085270772.1

66. Biotin synthase (BTS3r), EC 2.8.1.6
   Dethiobiotin + 2 Sulfur <=> Biotin + Hydrogen sulfide  (cytosol)
   Genes: WP_085270772.1

67. Cobinamide adenyltransferase (CBIAT), EC 2.5.1.17
   ATP + Cobinamide + H+ <=> Adenosyl cobinamide + Inorganic triphosphate  (cytosol)
   Genes: WP_085269238.1

68. Cob(I)alamin adenosyltransferase (CBLAT), EC 2.5.1.17
   ATP + Cob(I)alamin + H+ <=> Adenosylcobalamin + Inorganic triphosphate  (cytosol)
   Genes: WP_085269238.1

69. Cobinamide adenyltransferase (CBIAT_DELETE)
   ATP + Cobinamide + H2O => Adenosyl cobinamide + Phosphate + Diphosphate  (cytosol)

70. Cob(I)alamin adenosyltransferase (CBLAT_DELETE), EC 2.5.1.17
   ATP + Cob(I)alamin + H2O => Adenosylcobalamin + Phosphate + Diphosphate  (cytosol)

71. Cyclic pyranopterin monophosphate synthase (CPMPS), EC 4.1.99.18
   GTP + H2O => Cyclic pyranopterin monophosphate + Diphosphate  (cytosol)
   Genes: WP_085270101.1 and WP_085270268.1

72. Molybdopterin synthase (MPTS)
   Cyclic pyranopterin monophosphate + Cu2+ + 2 MoaD Protein with thiocarboxylate => 5 H+ + 2 MoaD Protein with carboxylate + Molybdopterin  (cytosol)

73. Molybdopterin synthase sulfurylase (MPTSS)
   ATP + H+ + MoaD Protein with carboxylate => MoaD Protein with bound AMP + Diphosphate  (cytosol)
   Genes: WP_085269789.1

74. MoaD sulfuration (nadh, assumed) (MOADSUx)
   IscS with bound sulfur + MoaD Protein with bound AMP + Nicotinamide adenine dinucleotide - reduced => AMP + IscS sulfur acceptor protein + MoaD Protein with thiocarboxylate + Nicotinamide adenine dinucleotide  (cytosol)

75. ISC Cysteine desulfuration (ICYSDS)
   L-Cysteine + IscS sulfur acceptor protein => L-Alanine + IscS with bound sulfur  (cytosol)
   Genes: WP_085267977.1

76. Molybdopterin adenylyltransferase (MPTAT), EC 2.7.7.75
   ATP + H+ + Molybdopterin => Adenylated molybdopterin + Diphosphate  (cytosol)
   Genes: WP_085270269.1

77. Bis-molybdenum cofactor synthase (BMOCOS)
   Molybdenum cofactor + Adenylated molybdopterin => AMP + Bis-molybdenum cofactor + Cu2+  (cytosol)
   Genes: WP_085269816.1 or WP_085271750.1

78. Bis-molybdopterin guanine dinucleotide synthase (single GDP) (BMOGDS1)
   Bis-molybdenum cofactor + GTP + H+ => Bis-molybdopterin mono-guanine dinucleotide + Diphosphate  (cytosol)
   Genes: WP_085267459.1

79. Bis-molybdopterin guanine dinucleotide synthase (BMOGDS2)
   Bis-molybdopterin mono-guanine dinucleotide + GTP + H+ => Bis-molybdopterin guanine dinucleotide + Diphosphate  (cytosol)
   Genes: WP_085267459.1

80. Molybdenum cofactor synthase (MOCOS)
   2 H+ + Molybdate + Adenylated molybdopterin => AMP + Cu2+ + H2O + Molybdenum cofactor  (cytosol)
   Genes: WP_085269816.1 or WP_085271750.1

81. 3,4-Dihydroxy-2-butanone-4-phosphate synthase (DB4PS), EC 4.1.99.12
   D-Ribulose 5-phosphate => 3,4-dihydroxy-2-butanone 4-phosphate + Formate + H+  (cytosol)

82. Riboflavin synthase (RBFSa), EC 2.5.1.78
   4-(1-D-Ribitylamino)-5-aminouracil + 3,4-dihydroxy-2-butanone 4-phosphate => 6,7-Dimethyl-8-(1-D-ribityl)lumazine + 2 H2O + Phosphate  (cytosol)
   Genes: WP_085269666.1 and WP_085269669.1

83. Riboflavin synthase (RBFSb), EC 2.5.1.9
   2 6,7-Dimethyl-8-(1-D-ribityl)lumazine => 4-(1-D-Ribitylamino)-5-aminouracil + Riboflavin  (cytosol)
   Genes: WP_085269666.1 and WP_085269669.1

84. Riboflavin kinase (RBFK), EC 2.7.1.26
   ATP + Riboflavin => ADP + FMN + H+  (cytosol)
   Genes: WP_085267412.1

85. FMN adenylyltransferase (FMNAT), EC 2.7.7.2
   ATP + FMN + H+ => Flavin adenine dinucleotide oxidized + Diphosphate  (cytosol)
   Genes: WP_085267412.1

86. FMN reductase (FMNRx), EC 1.5.1.42
   FMN + H+ + Nicotinamide adenine dinucleotide - reduced => Reduced FMN + Nicotinamide adenine dinucleotide  (cytosol)
   Genes: WP_085267921.1 or WP_085270471.1

87. FMN reductase (FMNRx2), EC 1.5.1.39
   FMN + H+ + Nicotinamide adenine dinucleotide phosphate - reduced => Reduced FMN + Nicotinamide adenine dinucleotide phosphate  (cytosol)
   Genes: WP_085267921.1

88. Erythrose 4-phosphate dehydrogenase (E4PD), EC 1.2.1.72
   D-Erythrose 4-phosphate + H2O + Nicotinamide adenine dinucleotide <=> 4-Phospho-D-erythronate + 2 H+ + Nicotinamide adenine dinucleotide - reduced  (cytosol)

89. Erythronate 4-phosphate (4per) dehydrogenase (PERD), EC 1.1.1.290
   4-Phospho-D-erythronate + Nicotinamide adenine dinucleotide <=> H+ + Nicotinamide adenine dinucleotide - reduced + 2-Oxo-3-hydroxy-4-phosphobutanoate  (cytosol)
   Genes: WP_085271461.1

90. GDP diphosphokinase (GDPDPK), EC 2.7.6.5
   ATP + GDP => AMP + H+ + Guanosine 3',5'-bis(diphosphate)  (cytosol)

91. Guanosine-3',5'-bis(diphosphate) 3'-diphosphatase (PPGPPDP), EC 3.1.7.2
   H2O + Guanosine 3',5'-bis(diphosphate) => GDP + Diphosphate  (cytosol)
   Genes: WP_085269765.1

92. GTP cyclohydrolase I (GTPCI), EC 3.5.4.16
   GTP + H2O => 2-Amino-4-hydroxy-6-(erythro-1,2,3-trihydroxypropyl)dihydropteridine triphosphate + Formate + H+  (cytosol)
   Genes: WP_085267362.1

93. Dihydroneopterin triphosphate pyrophosphatase (DNTPPA), EC 3.6.1.67
   2-Amino-4-hydroxy-6-(erythro-1,2,3-trihydroxypropyl)dihydropteridine triphosphate + H2O => Dihydroneopterin monophosphate + H+ + Diphosphate  (cytosol)
   Genes: WP_085267686.1 or WP_085269322.1

94. Dihydroneopterin monophosphate dephosphorylase (DNMPPA), EC 3.6.1.-
   Dihydroneopterin monophosphate + H2O => Dihydroneopterin + Phosphate  (cytosol)
   Genes: WP_085267197.1 or WP_085267686.1

95. Dihydroneopterin aldolase reversible (DHNPA2r), EC 4.1.2.25
   Dihydroneopterin <=> 6-hydroxymethyl dihydropterin + Glycolaldehyde  (cytosol)
   Genes: WP_085267363.1

96. 6-hydroxymethyl-dihydropterin pyrophosphokinase (HPPK2), EC 2.7.6.3
   6-hydroxymethyl dihydropterin + ATP => 6-hydroxymethyl-dihydropterin pyrophosphate + AMP + H+  (cytosol)

97. GTP cyclohydrolase II (25drapp) (GTPCII2), EC 3.5.4.25
   GTP + 3 H2O => 2,5-Diamino-6-(ribosylamino)-4-(3H)-pyrimidinone 5'-phosphate + Formate + 2 H+ + Diphosphate  (cytosol)

98. Diaminohydroxyphosphoribosylaminopryrimidine deaminase (25drapp) (DHPPDA2), EC 3.5.4.26
   2,5-Diamino-6-(ribosylamino)-4-(3H)-pyrimidinone 5'-phosphate + H+ + H2O => 5-Amino-6-(5'-phosphoribosylamino)uracil + Ammonium  (cytosol)
   Genes: WP_085269672.1

99. 5-amino-6-(5-phosphoribosylamino)uracil reductase (APRAUR), EC 1.1.1.193
   5-Amino-6-(5'-phosphoribosylamino)uracil + H+ + Nicotinamide adenine dinucleotide phosphate - reduced => 5-Amino-6-(5'-phosphoribitylamino)uracil + Nicotinamide adenine dinucleotide phosphate  (cytosol)
   Genes: WP_085270932.1

100. Pyrimidine phosphatase (PMDPHT), EC 3.1.3.-
   5-Amino-6-(5'-phosphoribitylamino)uracil + H2O => 4-(1-D-Ribitylamino)-5-aminouracil + Phosphate  (cytosol)

101. GTP diphosphokinase (GTPDPK), EC 2.7.6.5
   ATP + GTP => AMP + Guanosine 3'-diphosphate 5'-triphosphate + H+  (cytosol)
   Genes: WP_085267294.1

102. Guanosine 3'-diphosphate 5'-triphosphate 3'-diphosphatase (GDPTPDP), EC 3.1.7.2
   Guanosine 3'-diphosphate 5'-triphosphate + H2O => GTP + Diphosphate  (cytosol)
   Genes: WP_085269765.1

103. Hydroxymethylpyrimidine kinase (ATP) (HMPK1), EC 2.7.1.49
   4-Amino-5-hydroxymethyl-2-methylpyrimidine + ATP => 4-Amino-2-methyl-5-phosphomethylpyrimidine + ADP + H+  (cytosol)
   Genes: WP_085272044.1

104. Phosphomethylpyrimidine kinase (PMPK), EC 2.7.4.7
   4-Amino-2-methyl-5-phosphomethylpyrimidine + ATP => 2-Methyl-4-amino-5-hydroxymethylpyrimidine diphosphate + ADP  (cytosol)
   Genes: WP_085272044.1

105. Isochorismate synthase (ICHORS), EC 5.4.4.2
   Chorismate <=> Isochorismate  (cytosol)
   Genes: WP_085267682.1

106. 3-methyl-2-oxobutanoate hydroxymethyltransferase (MOHMT), EC 2.1.2.11
   3-Methyl-2-oxobutanoate + H2O + 5,10-Methylenetetrahydrofolate => 2-Dehydropantoate + 5,6,7,8-Tetrahydrofolate  (cytosol)
   Genes: WP_085271338.1

107. 2-dehydropantoate 2-reductase (DPR), EC 1.1.1.169
   2-Dehydropantoate + H+ + Nicotinamide adenine dinucleotide phosphate - reduced => Nicotinamide adenine dinucleotide phosphate + (R)-Pantoate  (cytosol)
   Genes: WP_085267295.1 or WP_085268479.1

108. NAD diphosphatase (NADDP), EC 3.6.1.9
   H2O + Nicotinamide adenine dinucleotide => AMP + 2 H+ + NMN  (cytosol)
   Genes: WP_085267698.1 or WP_085267986.1

109. Nicotinamide-nucleotide adenylyltransferase (NMNAT), EC 2.7.7.18
   ATP + H+ + NMN => Nicotinamide adenine dinucleotide + Diphosphate  (cytosol)

110. NMN nucleosidase (NMNN), EC 3.2.2.14
   H2O + NMN => H+ + Nicotinamide + Alpha-D-Ribose 5-phosphate  (cytosol)

111. Nicotinamidase (NNAM), EC 3.5.1.19
   H2O + Nicotinamide => Nicotinate + Ammonium  (cytosol)
   Genes: WP_085267313.1 or WP_085268749.1 or WP_085268902.1

112. Nicotinic acid mononucleotide pyrophosphorylase (NAMNPP), EC 6.3.4.21
   ATP + H2O + Nicotinate + 5-Phospho-alpha-D-ribose 1-diphosphate => ADP + Nicotinate D-ribonucleotide + Phosphate + Diphosphate  (cytosol)
   Genes: WP_085268940.1

113. NAD kinase (NADK), EC 2.7.1.23
   ATP + Nicotinamide adenine dinucleotide => ADP + H+ + Nicotinamide adenine dinucleotide phosphate  (cytosol)
   Genes: WP_085271607.1

114. Ribosylnicotinamide kinase (RNMK), EC 2.7.1.22
   ATP + N Ribosylnicotinamide C11H15N2O5 => ADP + H+ + NMN  (cytosol)
   Genes: WP_085269678.1

Genes: WP_085268973.1, WP_085268409.1, WP_085269712.1, WP_085269781.1, WP_085270411.1, WP_085270455.1, WP_085270788.1, WP_085270932.1, WP_085270359.1, WP_085270704.1, WP_085269816.1, WP_085271750.1, WP_085267459.1, WP_085270772.1, WP_085269238.1, WP_085269773.1, WP_085270101.1, WP_085270268.1, WP_085267239.1, WP_085267392.1, WP_085267302.1, WP_085272062.1, WP_085267363.1, WP_085269672.1, WP_085267371.1, WP_085269285.1, WP_085267189.1, WP_085267901.1, WP_085269385.1, WP_085270739.1, WP_085267197.1, WP_085267686.1, WP_085269322.1, WP_085270740.1, WP_085267295.1, WP_085268479.1, WP_085269204.1, WP_085270943.1, WP_085269613.1, WP_085267412.1, WP_085267921.1, WP_085270471.1, WP_085271820.1, WP_085269765.1, WP_085267119.1, WP_085271810.1, WP_085269469.1, WP_085268769.1, WP_085267362.1, WP_085267294.1, WP_085272057.1, WP_085272044.1, WP_085267682.1, WP_085267977.1, WP_085267948.1, WP_085269206.1, WP_085270383.1, WP_085270382.1, WP_085271338.1, WP_085270269.1, WP_085269789.1, WP_085267698.1, WP_085267986.1, WP_085271607.1, WP_085268940.1, WP_085267313.1, WP_085268749.1, WP_085268902.1, WP_085270705.1, WP_085271025.1, WP_085271634.1, WP_085271837.1, WP_085271850.1, WP_085270088.1, WP_085271845.1, WP_085270358.1, WP_085270083.1, WP_085270811.1, WP_085271461.1, WP_085269401.1, WP_085270360.1, WP_085271812.1, WP_085269683.1, WP_085270938.1, WP_085268022.1, WP_085270703.1, WP_085269666.1, WP_085269669.1, WP_085269678.1, WP_085269239.1, WP_007172220.1, WP_085272064.1, WP_085268649.1, WP_085271843.1, WP_085271718.1, WP_085271720.1, WP_085268012.1, WP_085271717.1, WP_085271811.1, WP_085270939.1